Phosphatidylglycerol biosynthesis in Atta cephalotes

Class: Phospholipid metabolism. Proteins placed by automatic annotation (unreviewed entries).

Sub-pathway: phosphatidylglycerol from CDP-diacylglycerol
Step 1 of 2: CDP-diacylglycerol--glycerol-3-phosphate 1-phosphatidyltransferase (EC 2.7.8.5). Genes: 105621936 (A0A158NMK5)
  a CDP-1,2-diacyl-sn-glycerol + sn-glycerol 3-phosphate = a 1,2-diacyl-sn-glycero-3-phospho-(1'-sn-glycero-3'-phosphate) + CMP + H(+) [RHEA:12593]
